Organism: Parasteatoda tepidariorum. Proteins placed by automatic annotation (unreviewed entries).

Member: very-long-chain (3R)-3-hydroxyacyl-CoA dehydratase (EC 4.2.1.134). Genes: A0A2L2YBI2
  a very-long-chain (3R)-3-hydroxyacyl-CoA = a very-long-chain (2E)-enoyl-CoA + H2O [RHEA:45812]
Other members. Genes: A0A2L2Z329

Pathway: fatty acid biosynthesis (lipid metabolism) in Parasteatoda tepidariorum.
